Organism: Corynebacterium efficiens YS-314. Proteins placed by automatic annotation (unreviewed entries).

Sub-pathway: L-histidine from 5-phospho-alpha-D-ribose 1-diphosphate
Step 8 of 9: histidinol-phosphatase (EC 3.1.3.15). Genes: Q8FRF2
  L-histidinol phosphate + H2O = L-histidinol + phosphate [RHEA:14465]

Pathway: L-histidine biosynthesis (amino-acid biosynthesis) in Corynebacterium efficiens YS-314.
